MapMan bin: Phytohormone action > gibberellin > transport
Species: Lotus japonicus
Database: MapMan bin assignment (MapMan store resource 543)
Identifier: 11.6.4
Parent bin: Phytohormone action > gibberellin
Child terms with annotated genes: Phytohormone action > gibberellin > transport > multi-functional transporter (NPF3.1) (2)

Phytohormone action > gibberellin > transport > multi-functional transporter (NPF3.1) (2):
- lotjagi2g1v0278100
- lotjagi2g1v0275800
